A KEGG organism pathway
Organism: Mycobacteroides immunogenum (Prokaryotes > Bacteria > Actinomycetota > Mycobacteroides)
Projected from a reference pathway through KEGG orthologs, so not all of it need apply to this organism.

Reaction sequence 1
1. D-Fructose 6-phosphate => D-Glucosamine 6-phosphate. L-Glutamine + D-Fructose 6-phosphate <=> L-Glutamate + D-Glucosamine 6-phosphate (R00768, EC 2.6.1.16). Catalysed by glutamine---fructose-6-phosphate transaminase (isomerizing): BAB75_02335, BAB75_21335.
2. D-Glucosamine 6-phosphate <=> alpha-D-Glucosamine 1-phosphate. alpha-D-Glucosamine 1-phosphate <=> D-Glucosamine 6-phosphate (R02060, EC 5.4.2.10). Catalysed by phosphoglucosamine mutase: BAB75_21370.
3. alpha-D-Glucosamine 1-phosphate => N-Acetyl-alpha-D-glucosamine 1-phosphate. Acetyl-CoA + alpha-D-Glucosamine 1-phosphate <=> CoA + N-Acetyl-alpha-D-glucosamine 1-phosphate (R05332, EC 2.3.1.157). Catalysed by bifunctional UDP-N-acetylglucosamine pyrophosphorylase / glucosamine-1-phosphate N-acetyltransferase: BAB75_06095.
4. N-Acetyl-alpha-D-glucosamine 1-phosphate => UDP-N-acetyl-alpha-D-glucosamine. UTP + N-Acetyl-alpha-D-glucosamine 1-phosphate <=> Diphosphate + UDP-N-acetyl-alpha-D-glucosamine (R00416, EC 2.7.7.23). Catalysed by bifunctional UDP-N-acetylglucosamine pyrophosphorylase / glucosamine-1-phosphate N-acetyltransferase: BAB75_06095.
5. UDP-N-acetyl-alpha-D-glucosamine => UDP-N-acetyl-3-(1-carboxyvinyl)-D-glucosamine. Phosphoenolpyruvate + UDP-N-acetyl-alpha-D-glucosamine <=> UDP-N-acetyl-3-(1-carboxyvinyl)-D-glucosamine + Orthophosphate (R00660, EC 2.5.1.7). Catalysed by UDP-N-acetylglucosamine 1-carboxyvinyltransferase: BAB75_07865.
6. UDP-N-acetyl-3-(1-carboxyvinyl)-D-glucosamine => UDP-N-acetylmuramate. UDP-N-acetylmuramate + NAD+ <=> UDP-N-acetyl-3-(1-carboxyvinyl)-D-glucosamine + NADH + H+ (R03191, EC 1.3.1.98). Catalysed by UDP-N-acetylmuramate dehydrogenase: BAB75_23325. Alternatively: UDP-N-acetylmuramate + NADP+ <=> UDP-N-acetyl-3-(1-carboxyvinyl)-D-glucosamine + NADPH + H+ (R03192, EC 1.3.1.98). Catalysed by UDP-N-acetylmuramate dehydrogenase: BAB75_23325.

Reaction sequence 2
1. alpha-D-Glucose => alpha-D-Glucose 6-phosphate. Polyphosphate + alpha-D-Glucose <=> Polyphosphate + alpha-D-Glucose 6-phosphate (R02189, EC 2.7.1.63). Catalysed by polyphosphate glucokinase: BAB75_16190.
2. alpha-D-Glucose 6-phosphate <=> D-Glucose 1-phosphate. D-Glucose 1-phosphate <=> alpha-D-Glucose 6-phosphate (R00959, EC 5.4.2.2). Catalysed by phosphoglucomutase: BAB75_18850.
3. D-Glucose 1-phosphate <=> UDP-glucose. UTP + D-Glucose 1-phosphate <=> Diphosphate + UDP-glucose (R00289, EC 2.7.7.9). Catalysed by UTP--glucose-1-phosphate uridylyltransferase: BAB75_05790.

Reaction sequence 3
1. D-Fructose 6-phosphate <=> D-Mannose 6-phosphate. D-Mannose 6-phosphate <=> D-Fructose 6-phosphate (R00772, EC 5.3.1.8). Catalysed by mannose-6-phosphate isomerase: BAB75_20485.
2. D-Mannose 6-phosphate <=> D-Mannose 1-phosphate (R01818, EC 5.4.2.8). Catalysed by phosphomannomutase: BAB75_20495, BAB75_20930.
3. D-Mannose 1-phosphate <=> GDP-mannose. GTP + D-Mannose 1-phosphate <=> Diphosphate + GDP-mannose (R00885, EC 2.7.7.13). Catalysed by mannose-1-phosphate guanylyltransferase: BAB75_20535.

Reaction sequence 4
1. alpha-D-Galactose => alpha-D-Galactose 1-phosphate. ATP + alpha-D-Galactose <=> ADP + alpha-D-Galactose 1-phosphate (R01092, EC 2.7.1.6). Catalysed by galactokinase: BAB75_26140.
2. alpha-D-Galactose 1-phosphate <=> UDP-alpha-D-galactose. UDP-glucose + alpha-D-Galactose 1-phosphate <=> D-Glucose 1-phosphate + UDP-alpha-D-galactose (R00955, EC 2.7.7.12). Catalysed by UDPglucose--hexose-1-phosphate uridylyltransferase: BAB75_26135.

Reaction sequence 5
1. UDP-glucose <=> UDP-alpha-D-galactose (R00291, EC 5.1.3.2). Catalysed by UDP-glucose 4-epimerase: BAB75_03110, BAB75_22945.
2. UDP-alpha-D-galactose <=> UDP-alpha-D-galactofuranose (R00505, EC 5.4.99.9). Catalysed by UDP-galactopyranose mutase: BAB75_01080.

Further reactions
* UDP-glucose => UDP-glucuronate. UDP-glucose + H2O + 2 NAD+ <=> UDP-glucuronate + 2 NADH + 2 H+ (R00286, EC 1.1.1.22). Catalysed by UDPglucose 6-dehydrogenase: BAB75_24595.
* N-Acetyl-D-glucosamine 6-phosphate => D-Glucosamine 6-phosphate. N-Acetyl-D-glucosamine 6-phosphate + H2O <=> D-Glucosamine 6-phosphate + Acetate (R02059, EC 3.5.1.25). Catalysed by N-acetylglucosamine-6-phosphate deacetylase: BAB75_02330.
* Chitobiose => N-Acetyl-D-glucosamine. Chitobiose + H2O <=> 2 N-Acetyl-D-glucosamine (R00022, EC 3.2.1.52). Catalysed by beta-N-acetylhexosaminidase: BAB75_25280.
* alpha-D-Glucose 6-phosphate <=> beta-D-Fructose 6-phosphate (R02740, EC 5.3.1.9). Catalysed by glucose-6-phosphate isomerase: BAB75_05605.
* alpha-D-Glucose 6-phosphate <=> D-Fructose 6-phosphate (R13199, EC 5.3.1.9). Catalysed by glucose-6-phosphate isomerase: BAB75_05605.
* D-Glucose 1-phosphate <=> ADP-glucose. ATP + D-Glucose 1-phosphate <=> Diphosphate + ADP-glucose (R00948, EC 2.7.7.27). Catalysed by glucose-1-phosphate adenylyltransferase: BAB75_07275.
* D-Glucose 1-phosphate <=> CDP-glucose. CTP + D-Glucose 1-phosphate <=> Diphosphate + CDP-glucose (R00956, EC 2.7.7.33). Catalysed by glucose-1-phosphate cytidylyltransferase: BAB75_14240.
* D-Glucose 1-phosphate => dTDP-glucose. dTTP + D-Glucose 1-phosphate <=> Diphosphate + dTDP-glucose (R02328, EC 2.7.7.24). Catalysed by glucose-1-phosphate thymidylyltransferase: BAB75_23580.
* UDP-L-arabinose <=> UDP-L-arabinofuranose (R09009, EC 5.4.99.9). Catalysed by UDP-galactopyranose mutase: BAB75_01080.
* D-Fructose => D-Fructose 6-phosphate. ATP + D-Fructose <=> ADP + D-Fructose 6-phosphate (R00760, EC 2.7.1.4). Catalysed by fructokinase: BAB75_02315.

The pathway described above: Amino sugar and nucleotide sugar metabolism - Mycobacteroides immunogenum
KEGG pathway miz00520
Class: Metabolism > Glycan biosynthesis and metabolism

Modules complete in this genome
* UDP-Glc biosynthesis, Glc => UDP-Glc (M00549)
* UDP-Gal biosynthesis, Gal => UDP-Gal (M00554)
* UDP-GlcNAc biosynthesis, prokaryotes, Fru-6P => UDP-GlcNAc (M00909)
* UDP-MurNAc biosynthesis, Fru-6P => UDP-MurNAc (M00995)
* UDP-Galf biosynthesis, UDP-Glc => UDP-Galf (M01004)
* GDP-Man biosynthesis, Fru-6P => GDP-Man (M01000)
